Protein lipoylation via endogenous pathway in Flavivirga aquatica

Class: Protein modification. Proteins placed by automatic annotation (unreviewed entries).

Sub-pathway: protein N(6)-(lipoyl)lysine from octanoyl-[acyl-carrier-protein]
Step 1 of 2: lipoyl(octanoyl) transferase (EC 2.3.1.181). Genes: lipB (A8C32_13965, A0A1E5TCB2)
  octanoyl-[ACP] + L-lysyl-[protein] = N(6)-octanoyl-L-lysyl-[protein] + holo-[ACP] + H(+) [RHEA:17665]
Step 2 of 2: lipoyl synthase (EC 2.8.1.8). Genes: lipA (A8C32_14045, A0A1E5TCC4)
  [[Fe-S] cluster scaffold protein carrying a second [4Fe-4S](2+) cluster] + N(6)-octanoyl-L-lysyl-[protein] + 2 oxidized [2Fe-2S]-[ferredoxin] + 2 S-adenosyl-L-methionine + 4 H(+) = [[Fe-S] cluster scaffold protein] + N(6)-[(R)-dihydrolipoyl]-L-lysyl-[protein] + 4 Fe(3+) + 2 hydrogen sulfide + 2 5'-deoxyadenosine + 2 L-methionine + 2 reduced [2Fe-2S]-[ferredoxin] [RHEA:16585]
